Organism: Amedibacterium intestinale 9CBEGH2, genome GCF_010537335.1 (Erysipelotrichia); 4 of 5 orthologous groups of one pathway present.

- DeoD, Purine-nucleoside phosphorylase (COG0813; EC 2.4.2.1): A9CBEGH2_RS12065 (WP_115715696.1, 238 aa)
  (1) a purine D-ribonucleoside + phosphate = a purine nucleobase + alpha-D-ribose 1-phosphate. (2) a purine 2'-deoxy-D-ribonucleoside + phosphate = a purine nucleobase + 2-deoxy-alpha-D-ribose 1-phosphate
- XapA, Purine nucleoside phosphorylase (COG0005; EC 2.4.2.1): A9CBEGH2_RS12020 (WP_115715703.1, 272 aa)
  (1) a purine D-ribonucleoside + phosphate = a purine nucleobase + alpha-D-ribose 1-phosphate. (2) a purine 2'-deoxy-D-ribonucleoside + phosphate = a purine nucleobase + 2-deoxy-alpha-D-ribose 1-phosphate
- Apt, Adenine/guanine phosphoribosyltransferases (COG0503; EC 2.4.2.7): A9CBEGH2_RS02310 (WP_118278018.1, 191 aa), A9CBEGH2_RS02860 (WP_115714715.1, 171 aa)
  AMP + diphosphate = 5-phospho-alpha-D-ribose 1-diphosphate + adenine
- HptA, Hypoxanthine-guanine phosphoribosyltransferase (COG0634; EC 2.4.2.8): A9CBEGH2_RS08700 (WP_118277620.1, 180 aa)
  IMP + diphosphate = hypoxanthine + 5-phospho-alpha-D-ribose 1-diphosphate
Not found in this genome: Hpt1 (COG2236)

Pathway or system: Purine salvage.
